Regulon: LOC_Os07g10410 targets (part 1 of 10)
Species: Oryza sativa Japonica Group
Database: PlantRegMap

Genes with the motif in their promoter (15345):
LOC_Os03g50300, LOC_Os11g42450, LOC_Os04g13410, LOC_Os05g10450, LOC_Os11g09474, LOC_Os04g54380, LOC_Os06g03410, LOC_Os06g30020, LOC_Os04g31000, LOC_Os03g27160, LOC_Os05g39340, LOC_Os06g33980, LOC_Os12g34830, LOC_Os03g37984, LOC_Os01g15840, LOC_Os05g00998, LOC_Os07g38220, LOC_Os06g10940, LOC_Os09g32360, LOC_Os12g18190, LOC_Os09g06650, LOC_Os10g12548, LOC_Os02g55950, LOC_Os05g34640, LOC_Os07g07370,
LOC_Os10g32420, LOC_Os08g35800, LOC_Os08g04670, LOC_Os01g69200, LOC_Os01g60650, LOC_Os12g07060, LOC_Os08g17530, LOC_Os10g29750, LOC_Os06g06610, LOC_Os04g54960, LOC_Os08g18060, LOC_Os09g17270, LOC_Os08g03520, LOC_Os02g18660, LOC_Os09g07120, LOC_Os01g61960, LOC_Os07g28900, LOC_Os02g29250, LOC_Os11g17910, LOC_Os06g27570, LOC_Os04g35170, LOC_Os03g51520, LOC_Os10g32010, LOC_Os03g37915, LOC_Os06g01980,
LOC_Os01g07660, LOC_Os11g03190, LOC_Os11g32520, LOC_Os05g40520, LOC_Os05g48740, LOC_Os02g41850, LOC_Os09g39360, LOC_Os09g18050, LOC_Os01g37180, LOC_Os04g27990, LOC_Os02g13130, LOC_Os08g08130, LOC_Os02g43510, LOC_Os03g40720, LOC_Os12g18990, LOC_Os04g38330, LOC_Os01g24720, LOC_Os04g54390, LOC_Os03g41260, LOC_Os07g15390, LOC_Os10g42439, LOC_Os01g08570, LOC_Os07g17910, LOC_Os03g46770, LOC_Os11g37480,
LOC_Os01g59990, LOC_Os10g12120, LOC_Os10g29740, LOC_Os02g50300, LOC_Os03g63690, LOC_Os03g51000, LOC_Os04g26140, LOC_Os02g11850, LOC_Os01g46200, LOC_Os06g24370, LOC_Os07g30260, LOC_Os06g40770, LOC_Os10g17810, LOC_Os01g22740, LOC_Os11g29480, LOC_Os07g47120, LOC_Os12g05070, LOC_Os05g20110, LOC_Os02g35347, LOC_Os03g15560, LOC_Os01g23520, LOC_Os04g53340, LOC_Os08g05280, LOC_Os01g64390, LOC_Os04g39970,
LOC_Os01g73380, LOC_Os07g27700, LOC_Os04g40900, LOC_Os03g23150, LOC_Os01g33630, LOC_Os04g47370, LOC_Os10g39620, LOC_Os04g36600, LOC_Os04g42970, LOC_Os06g12990, LOC_Os08g28790, LOC_Os01g09660, LOC_Os06g30770, LOC_Os06g11910, LOC_Os09g34120, LOC_Os05g14810, LOC_Os01g43570, LOC_Os03g14220, LOC_Os07g14660, LOC_Os10g19850, LOC_Os02g02350, LOC_Os07g28280, LOC_Os05g49630, LOC_Os02g56565, LOC_Os12g36520,
LOC_Os03g56490, LOC_Os06g35160, LOC_Os01g10740, LOC_Os08g09420, LOC_Os07g27870, LOC_Os07g16400, LOC_Os04g53606, LOC_Os07g07320, LOC_Os05g45270, LOC_Os02g29530, LOC_Os09g21030, LOC_Os05g12000, LOC_Os12g16640, LOC_Os06g37300, LOC_Os06g51000, LOC_Os05g17140, LOC_Os09g10630, LOC_Os02g03980, LOC_Os03g20750, LOC_Os11g36260, LOC_Os11g47480, LOC_Os09g21260, LOC_Os10g06939, LOC_Os12g36170, LOC_Os08g31730,
LOC_Os04g51060, LOC_Os05g26610, LOC_Os05g42980, LOC_Os11g36740, LOC_Os03g63074, LOC_Os02g22100, LOC_Os11g32859, LOC_Os05g51190, LOC_Os06g44550, LOC_Os03g23980, LOC_Os02g03340, LOC_Os07g22360, LOC_Os03g21800, LOC_Os03g55100, LOC_Os03g44380, LOC_Os09g06900, LOC_Os01g62050, LOC_Os08g39600, LOC_Os11g33440, LOC_Os04g30380, LOC_Os05g10750, LOC_Os02g46700, LOC_Os03g19650, LOC_Os01g20060, LOC_Os09g33870,
LOC_Os06g28290, LOC_Os01g73656, LOC_Os08g44560, LOC_Os08g06810, LOC_Os07g17320, LOC_Os03g43960, LOC_Os04g05820, LOC_Os04g06460, LOC_Os07g07460, LOC_Os10g16770, LOC_Os12g35980, LOC_Os03g20230, LOC_Os07g29190, LOC_Os03g51700, LOC_Os06g36770, LOC_Os12g38850, LOC_Os09g10160, LOC_Os03g39720, LOC_Os12g40500, LOC_Os01g28580, LOC_Os09g14750, LOC_Os02g13630, LOC_Os05g48930, LOC_Os07g49010, LOC_Os02g26080,
LOC_Os01g40320, LOC_Os05g37140, LOC_Os02g51650, LOC_Os07g25560, LOC_Os06g51210, LOC_Os04g55980, LOC_Os01g54250, LOC_Os01g15800, LOC_Os06g33190, LOC_Os03g07510, LOC_Os07g04670, LOC_Os09g23200, LOC_Os11g37980, LOC_Os03g52020, LOC_Os12g34419, LOC_Os12g42020, LOC_Os01g28184, LOC_Os02g04290, LOC_Os08g01930, LOC_Os06g34840, LOC_Os01g01910, LOC_Os01g15850, LOC_Os10g30490, LOC_Os02g33990, LOC_Os02g20160,
LOC_Os07g23169, LOC_Os01g72820, LOC_Os05g07700, LOC_Os03g52970, LOC_Os11g12874, LOC_Os01g18230, LOC_Os04g02330, LOC_Os04g24804, LOC_Os06g47320, LOC_Os05g07850, LOC_Os09g15590, LOC_Os09g04500, LOC_Os10g35280, LOC_Os01g42440, LOC_Os01g10260, LOC_Os03g38230, LOC_Os02g14410, LOC_Os05g05300, LOC_Os03g43330, LOC_Os03g50260, LOC_Os05g05720, LOC_Os01g04990, LOC_Os09g13220, LOC_Os06g47950, LOC_Os02g32210,
LOC_Os03g59560, LOC_Os03g02210, LOC_Os03g08040, LOC_Os01g41790, LOC_Os03g57980, KIN14H, LOC_Os01g53294, LOC_Os03g23000, LOC_Os06g41060, LOC_Os03g30550, LOC_Os07g02630, LOC_Os08g25780, LOC_Os05g05190, LOC_Os06g05140, LOC_Os01g46090, LOC_Os10g40550, LOC_Os06g14340, LOC_Os03g54980, LOC_Os07g47194, LOC_Os02g12060, LOC_Os06g32270, LOC_Os06g01195, LOC_Os06g10340, LOC_Os04g58350, LOC_Os10g30640,
LOC_Os12g30020, LOC_Os02g19410, LOC_Os12g42910, LOC_Os02g41480, LOC_Os05g05440, LOC_Os11g11030, LOC_Os10g31300, LOC_Os07g13460, LOC_Os11g13530, LOC_Os07g24630, LOC_Os02g03190, LOC_Os01g72730, LOC_Os10g13880, LOC_Os10g41740, LOC_Os08g02800, LOC_Os09g38630, LOC_Os07g28540, LOC_Os10g33420, LOC_Os11g32100, LOC_Os03g42880, LOC_Os08g32930, LOC_Os03g07750, LOC_Os12g06290, LOC_Os01g10350, LOC_Os01g12381,
LOC_Os04g24930, LOC_Os03g14258, LOC_Os07g43360, LOC_Os05g16240, LOC_Os02g02770, LOC_Os11g42900, LOC_Os03g61700, LOC_Os03g18264, LOC_Os11g15620, LOC_Os10g23280, LOC_Os01g24650, LOC_Os04g24860, LOC_Os01g23144, LOC_Os08g12040, LOC_Os03g58580, LOC_Os03g47820, LOC_Os04g08792, LOC_Os06g44040, LOC_Os06g05540, LOC_Os12g27530, LOC_Os11g29430, LOC_Os12g25040, LOC_Os01g05770, LOC_Os12g02550, LOC_Os05g01080,
LOC_Os12g05290, LOC_Os07g41170, LOC_Os03g41940, LOC_Os05g04210, LOC_Os03g16260, LOC_Os07g03458, LOC_Os06g14690, LOC_Os04g02940, LOC_Os10g28460, LOC_Os04g09910, LOC_Os12g36370, LOC_Os01g54890, LOC_Os01g05450, LOC_Os08g08400, LOC_Os02g52316, LOC_Os08g31870, LOC_Os06g24620, LOC_Os03g44690, LOC_Os06g13630, LOC_Os07g09090, LOC_Os01g58990, LOC_Os07g38160, LOC_Os03g17920, LOC_Os11g33938, LOC_Os08g28120,
LOC_Os02g39100, LOC_Os03g18800, LOC_Os07g15670, LOC_Os01g05440, LOC_Os01g14130, LOC_Os07g41230, LOC_Os07g08380, LOC_Os08g01840, LOC_Os10g35424, LOC_Os06g47530, LOC_Os01g13730, LOC_Os02g10050, LOC_Os10g38520, LOC_Os02g44370, LOC_Os09g22430, LOC_Os04g06860, LOC_Os09g03210, LOC_Os03g05460, LOC_Os09g37830, LOC_Os03g30334, LOC_Os12g02930, LOC_Os03g44930, LOC_Os10g36310, LOC_Os04g18140, LOC_Os04g55970,
LOC_Os08g37600, LOC_Os07g35390, LOC_Os12g44080, LOC_Os05g25530, LOC_Os05g07170, LOC_Os12g02780, LOC_Os06g36660, LOC_Os06g42440, LOC_Os07g11530, LOC_Os09g09940, LOC_Os08g02840, LOC_Os01g63100, LOC_Os10g30719, LOC_Os11g13650, LOC_Os08g25240, LOC_Os05g31690, LOC_Os09g29190, LOC_Os07g23590, LOC_Os08g34960, LOC_Os02g24820, LOC_Os02g15310, LOC_Os01g61430, LOC_Os02g45990, LOC_Os06g42560, LOC_Os08g33650,
LOC_Os02g49620, LOC_Os08g33810, LOC_Os10g20710, LOC_Os05g03440, LOC_Os11g24620, LOC_Os01g48380, LOC_Os04g49020, LOC_Os01g70640, LOC_Os07g02040, LOC_Os01g73180, LOC_Os06g15210, LOC_Os05g23970, LOC_Os06g15570, LOC_Os04g39800, LOC_Os06g01040, LOC_Os12g30150, LOC_Os07g41210, LOC_Os09g31180, LOC_Os08g13850, LOC_Os09g03650, LOC_Os08g03450, LOC_Os03g25850, LOC_Os05g32830, LOC_Os07g05900, LOC_Os04g02610,
LOC_Os09g03480, LOC_Os08g30050, LOC_Os08g40180, LOC_Os09g17680, LOC_Os06g44970, LOC_Os06g25240, LOC_Os04g34480, LOC_Os05g37500, LOC_Os08g44380, LOC_Os09g37570, LOC_Os01g35830, LOC_Os06g47100, LOC_Os11g44110, LOC_Os07g09830, LOC_Os02g37730, LOC_Os10g29650, LOC_Os10g34550, LOC_Os01g29210, LOC_Os01g05470, LOC_Os10g09430, LOC_Os02g09940, LOC_Os03g62420, LOC_Os03g24690, LOC_Os06g47010, LOC_Os08g22210,
LOC_Os08g38010, LOC_Os05g19450, LOC_Os11g38130, LOC_Os03g44630, LOC_Os02g12880, LOC_Os09g31450, LOC_Os05g30590, LOC_Os07g41140, LOC_Os04g05780, LOC_Os10g21784, LOC_Os01g44190, LOC_Os06g30330, LOC_Os04g24000, LOC_Os11g46820, LOC_Os05g05760, LOC_Os07g08040, LOC_Os06g43430, LOC_Os02g36280, LOC_Os08g33370, LOC_Os08g15340, LOC_Os02g06240, LOC_Os07g39790, LOC_Os02g46440, LOC_Os11g27120, LOC_Os04g53660,
LOC_Os03g13080, LOC_Os07g38540, LOC_Os01g59320, LOC_Os02g45220, LOC_Os01g37220, LOC_Os01g26990, LOC_Os07g27790, LOC_Os08g21370, LOC_Os04g58790, LOC_Os03g56450, LOC_Os03g25820, LOC_Os05g01680, LOC_Os10g26145, LOC_Os05g05900, LOC_Os02g39040, LOC_Os04g51900, LOC_Os06g40740, LOC_Os04g35290, LOC_Os11g02310, LOC_Os01g68580, LOC_Os12g23890, LOC_Os11g14610, LOC_Os03g09930, LOC_Os05g33670, LOC_Os04g32090,
LOC_Os06g12530, LOC_Os05g14260, LOC_Os11g26350, LOC_Os07g19550, LOC_Os08g11970, LOC_Os11g32310, LOC_Os03g03530, LOC_Os05g31460, LOC_Os08g44010, LOC_Os03g05350, LOC_Os07g16610, LOC_Os09g19780, ChrUn.fgenesh.gene.79, LOC_Os12g40540, LOC_Os06g45880, LOC_Os08g44480, LOC_Os12g40279, LOC_Os07g38360, LOC_Os10g18500, LOC_Os03g07330, LOC_Os06g29860, LOC_Os02g35600, LOC_Os09g11300, LOC_Os06g40130, LOC_Os04g57930,
LOC_Os08g31300, LOC_Os05g15670, LOC_Os02g40560, LOC_Os03g46440, LOC_Os07g08480, LOC_Os10g36670, LOC_Os01g49970, LOC_Os06g22690, LOC_Os01g67940, LOC_Os08g36410, LOC_Os06g11080, LOC_Os10g40824, LOC_Os08g43000, LOC_Os07g28910, LOC_Os09g23440, LOC_Os07g03409, LOC_Os11g39820, LOC_Os12g04934, LOC_Os01g06290, LOC_Os03g02030, LOC_Os06g21080, LOC_Os01g18070, LOC_Os01g51230, LOC_Os06g49050, LOC_Os11g22130,
LOC_Os01g35110, LOC_Os12g36110, LOC_Os06g39875, LOC_Os06g14810, LOC_Os03g19740, LOC_Os07g31610, LOC_Os10g37710, LOC_Os05g22260, LOC_Os03g55980, LOC_Os04g44170, LOC_Os09g16940, LOC_Os07g38230, LOC_Os05g13530, LOC_Os04g14560, LOC_Os05g06280, LOC_Os12g41880, LOC_Os10g09950, LOC_Os12g04400, LOC_Os07g15090, LOC_Os09g01050, LOC_Os08g03260, LOC_Os05g32670, LOC_Os02g28870, LOC_Os02g25400, LOC_Os06g34060,
LOC_Os04g24294, LOC_Os11g37560, LOC_Os10g29960, LOC_Os10g34030, LOC_Os06g10280, LOC_Os05g03299, LOC_Os04g50130, LOC_Os07g02600, LOC_Os02g03580, LOC_Os04g40840, LOC_Os03g50190, LOC_Os09g33920, LOC_Os01g01110, LOC_Os07g09450, LOC_Os01g11350, LOC_Os11g32360, LOC_Os03g48960, LOC_Os07g28644, LOC_Os12g07870, LOC_Os05g17250, LOC_Os04g23510, LOC_Os05g48050, LOC_Os09g02840, LOC_Os04g41900, LOC_Os03g22330,
LOC_Os09g01020, LOC_Os08g25360, LOC_Os01g17040, LOC_Os01g72780, LOC_Os01g34010, LOC_Os09g09030, LOC_Os02g56910, LOC_Os11g11540, LOC_Os03g22750, LOC_Os11g38930, LOC_Os01g27800, LOC_Os11g13840, LOC_Os09g10660, LOC_Os01g61630, LOC_Os06g32430, LOC_Os03g49240, LOC_Os03g52210, LOC_Os05g39710, LOC_Os06g51400, LOC_Os06g12440, LOC_Os10g24680, LOC_Os07g14260, LOC_Os05g11990, LOC_Os08g40250, LOC_Os04g04410,
LOC_Os04g05910, LOC_Os10g33200, LOC_Os06g28870, LOC_Os12g28910, LOC_Os12g44120, LOC_Os04g28700, LOC_Os02g14874, LOC_Os01g45020, LOC_Os09g08640, LOC_Os07g06700, LOC_Os09g24690, LOC_Os02g38190, LOC_Os08g44210, LOC_Os08g01440, LOC_Os07g02350, LOC_Os07g35220, LOC_Os11g40480, LOC_Os11g04070, LOC_Os01g12880, LOC_Os01g05140, LOC_Os01g67134, LOC_Os03g16660, LOC_Os11g34824, LOC_Os03g02390, LOC_Os08g29680,
LOC_Os05g39490, LOC_Os01g68400, LOC_Os10g33862, LOC_Os05g03070, LOC_Os07g04540, LOC_Os02g55270, LOC_Os12g06980, LOC_Os03g58920, LOC_Os03g50940, LOC_Os07g08890, LOC_Os05g35360, LOC_Os01g58630, LOC_Os01g07160, LOC_Os11g42240, LOC_Os09g38755, LOC_Os03g42510, LOC_Os07g32412, LOC_Os08g31270, LOC_Os10g12330, LOC_Os06g41800, LOC_Os08g39174, LOC_Os08g24660, LOC_Os01g66340, LOC_Os03g10780, LOC_Os01g37800,
LOC_Os07g16590, LOC_Os04g45040, LOC_Os07g06450, LOC_Os03g43470, LOC_Os07g33300, LOC_Os04g44710, LOC_Os01g17000, LOC_Os02g14470, LOC_Os11g31160, LOC_Os02g39220, LOC_Os05g19160, LOC_Os11g42360, LOC_Os12g02380, LOC_Os02g10100, LOC_Os07g34880, LOC_Os10g42060, LOC_Os02g56540, LOC_Os10g36440, LOC_Os04g39470, LOC_Os06g09380, LOC_Os07g15540, LOC_Os12g34796, LOC_Os04g30150, LOC_Os12g37730, LOC_Os01g10820,
LOC_Os03g17070, LOC_Os11g25990, LOC_Os06g37430, LOC_Os12g28250, LOC_Os02g17340, LOC_Os12g23960, LOC_Os01g40240, LOC_Os03g22690, LOC_Os08g31769, LOC_Os02g48280, LOC_Os10g20470, LOC_Os09g32940, LOC_Os05g23440, LOC_Os07g47660, LOC_Os02g03920, LOC_Os03g18520, LOC_Os07g42354, LOC_Os03g02790, LOC_Os07g31500, LOC_Os10g10650, LOC_Os07g37700, LOC_Os01g14820, LOC_Os12g39640, LOC_Os12g11060, LOC_Os06g28670,
LOC_Os03g04169, LOC_Os07g30240, LOC_Os11g26290, LOC_Os01g09280, LOC_Os11g36170, LOC_Os08g34990, LOC_Os05g08440, LOC_Os07g14330, LOC_Os09g20790, LOC_Os01g55320, LOC_Os02g46370, LOC_Os01g32760, LOC_Os08g04270, LOC_Os11g01720, LOC_Os05g20190, LOC_Os09g28950, LOC_Os01g74190, LOC_Os02g20940, LOC_Os12g35580, LOC_Os02g04900, LOC_Os06g29360, LOC_Os06g19390, LOC_Os09g27900, LOC_Os03g52200, LOC_Os07g14410,
LOC_Os10g08011, LOC_Os03g52920, LOC_Os07g37490, LOC_Os03g08180, LOC_Os01g08300, LOC_Os11g40960, LOC_Os02g52140, LOC_Os12g30410, LOC_Os05g02730, LOC_Os11g31880, LOC_Os04g19830, LOC_Os08g01859, LOC_Os04g05300, LOC_Os09g02200, LOC_Os11g32940, LOC_Os10g41160, LOC_Os02g53270, LOC_Os02g39070, LOC_Os11g27710, LOC_Os07g17689, LOC_Os10g23940, LOC_Os03g54063, LOC_Os01g59620, LOC_Os02g18390, LOC_Os11g41560,
LOC_Os02g32070, LOC_Os04g25070, LOC_Os11g29700, LOC_Os04g26890, LOC_Os03g43000, LOC_Os11g08569, LOC_Os01g17030, LOC_Os08g04770, LOC_Os02g50570, LOC_Os01g64740, LOC_Os07g07210, LOC_Os07g12640, LOC_Os05g35820, LOC_Os07g16920, LOC_Os04g40320, LOC_Os07g12220, LOC_Os06g08250, LOC_Os09g15810, LOC_Os11g38710, LOC_Os06g16560, LOC_Os12g29960, LOC_Os01g43500, LOC_Os09g18450, LOC_Os05g38290, LOC_Os11g18880,
LOC_Os04g39410, LOC_Os12g07470, LOC_Os03g55014, LOC_Os05g04060, LOC_Os12g31820, LOC_Os03g02410, LOC_Os06g48970, LOC_Os02g26100, LOC_Os07g36660, LOC_Os11g44470, LOC_Os06g45370, LOC_Os07g37500, LOC_Os01g22000, LOC_Os01g29030, LOC_Os01g47635, LOC_Os08g41900, LOC_Os02g18470, LOC_Os04g47240, LOC_Os09g39590, LOC_Os01g04790, LOC_Os01g18000, LOC_Os01g42140, LOC_Os08g32310, LOC_Os04g43370, LOC_Os07g03600,
LOC_Os08g15149, LOC_Os11g12430, LOC_Os01g35880, LOC_Os01g10560, LOC_Os11g41920, LOC_Os01g18760, LOC_Os08g32610, LOC_Os10g30070, LOC_Os10g20230, LOC_Os05g35770, LOC_Os03g03520, LOC_Os02g17460, LOC_Os12g36710, LOC_Os03g19400, LOC_Os03g16200, LOC_Os09g09360, LOC_Os06g40990, LOC_Os05g44260, LOC_Os02g25040, LOC_Os10g03550, LOC_Os04g57490, LOC_Os07g33200, LOC_Os02g12680, LOC_Os10g29300, LOC_Os09g26350,
LOC_Os01g36229, LOC_Os06g41720, LOC_Os10g11012, LOC_Os09g24680, LOC_Os04g12550, LOC_Os02g43480, LOC_Os10g10450, LOC_Os12g41190, LOC_Os07g14470, LOC_Os03g44560, LOC_Os07g44100, LOC_Os12g40790, LOC_Os01g14040, LOC_Os03g53620, LOC_Os01g50930, LOC_Os08g43120, LOC_Os05g37225, LOC_Os03g57730, LOC_Os02g42590, LOC_Os07g49410, LOC_Os01g57020, LOC_Os03g08130, LOC_Os01g23920, LOC_Os11g22490, LOC_Os07g07630,
LOC_Os06g39400, LOC_Os11g30080, LOC_Os03g28350, LOC_Os02g26400, LOC_Os06g33600, LOC_Os10g10480, LOC_Os10g31900, LOC_Os10g41810, LOC_Os12g44130, LOC_Os01g46040, LOC_Os10g42100, LOC_Os07g37156, LOC_Os04g21470, LOC_Os08g40980, LOC_Os01g38680, LOC_Os08g44150, LOC_Os05g33910, LOC_Os06g46210, LOC_Os06g40390, LOC_Os01g09340, LOC_Os03g43410, LOC_Os10g11640, LOC_Os06g48700, LOC_Os11g06580, LOC_Os07g13510,
LOC_Os05g44940, LOC_Os01g28710, LOC_Os02g43490, LOC_Os09g20410, LOC_Os02g06320, LOC_Os05g16610, LOC_Os11g14740, LOC_Os06g05910, LOC_Os03g43020, LOC_Os03g40960, LOC_Os11g40790, LOC_Os12g08810, LOC_Os09g39390, LOC_Os06g39030, LOC_Os05g30390, LOC_Os03g62400, LOC_Os12g24270, LOC_Os05g39750, LOC_Os06g08610, LOC_Os08g40840, LOC_Os05g22430, LOC_Os09g14690, LOC_Os06g06130, LOC_Os10g05200, LOC_Os04g54564,
LOC_Os02g18780, LOC_Os02g55720, LOC_Os11g07370, LOC_Os09g27390, LOC_Os06g15480, LOC_Os02g03180, LOC_Os04g07520, LOC_Os09g08690, LOC_Os02g54570, LOC_Os01g04260, LOC_Os07g27120, LOC_Os01g42640, LOC_Os03g47210, LOC_Os01g62120, LOC_Os06g31340, LOC_Os06g48290, LOC_Os06g24150, LOC_Os07g36850, LOC_Os04g28090, LOC_Os01g39250, LOC_Os02g33180, LOC_Os07g46420, LOC_Os04g50790, LOC_Os05g25660, LOC_Os12g17830,
LOC_Os03g18360, LOC_Os08g05540, LOC_Os03g56320, LOC_Os01g55094, LOC_Os07g24150, LOC_Os09g11970, LOC_Os08g16730, LOC_Os02g04430, LOC_Os08g23930, LOC_Os09g20050, LOC_Os04g39570, LOC_Os04g38070, LOC_Os10g33840, LOC_Os05g50510, LOC_Os10g41000, LOC_Os08g36570, LOC_Os04g57190, LOC_Os08g17900, LOC_Os10g39744, LOC_Os03g09920, LOC_Os11g39460, LOC_Os10g34710, LOC_Os07g49150, LOC_Os04g52240, LOC_Os05g27100,
LOC_Os01g47500, LOC_Os12g06570, LOC_Os03g56830, LOC_Os01g28650, LOC_Os06g15550, LOC_Os04g01950, LOC_Os03g20560, LOC_Os02g09510, LOC_Os08g01770, LOC_Os10g34430, LOC_Os03g56350, LOC_Os01g73950, LOC_Os03g36320, LOC_Os08g15000, LOC_Os09g01730, LOC_Os04g27860, LOC_Os06g02340, LOC_Os04g25380, LOC_Os09g07480, LOC_Os07g07310, LOC_Os03g61970, LOC_Os07g31940, LOC_Os06g50330, LOC_Os02g29580, LOC_Os02g48690,
LOC_Os07g39760, LOC_Os01g67110, LOC_Os02g26430, LOC_Os04g59300, LOC_Os12g43890, LOC_Os02g08544, LOC_Os01g27910, LOC_Os01g10930, LOC_Os01g58980, LOC_Os03g20710, LOC_Os12g09970, LOC_Os10g30550, LOC_Os05g42120, LOC_Os05g40130, LOC_Os07g12910, LOC_Os12g38330, LOC_Os04g48690, LOC_Os08g31840, LOC_Os07g48520, LOC_Os02g01990, LOC_Os08g05260, LOC_Os07g03190, LOC_Os06g14620, LOC_Os04g31880, LOC_Os10g39110,
LOC_Os01g25080, LOC_Os06g41030, LOC_Os03g26490, LOC_Os03g21999, LOC_Os03g57690, LOC_Os07g48800, LOC_Os02g44530, LOC_Os01g20970, LOC_Os06g28380, LOC_Os11g09850, LOC_Os06g40620, LOC_Os03g44642, LOC_Os06g14180, LOC_Os08g23220, LOC_Os07g27930, LOC_Os05g33320, LOC_Os01g11740, LOC_Os10g09710, LOC_Os06g25940, LOC_Os01g65140, LOC_Os07g44700, LOC_Os08g13990, LOC_Os08g35930, LOC_Os06g36650, LOC_Os01g72930,
LOC_Os06g12876, LOC_Os04g54570, LOC_Os05g24000, LOC_Os01g70810, LOC_Os05g37670, LOC_Os12g24650, LOC_Os02g37450, LOC_Os11g19250, LOC_Os03g08940, LOC_Os12g05510, LOC_Os12g19830, LOC_Os02g32020, LOC_Os10g29440, LOC_Os11g47770, LOC_Os03g06420, LOC_Os09g03300, LOC_Os08g22400, LOC_Os06g48280, LOC_Os04g45690, LOC_Os06g08070, LOC_Os01g05530, LOC_Os11g03280, LOC_Os10g39500, LOC_Os02g44520, LOC_Os02g12330,
LOC_Os05g16889, LOC_Os11g46980, LOC_Os06g46799, LOC_Os11g45430, LOC_Os06g14520, LOC_Os07g35020, LOC_Os06g43540, LOC_Os10g36070, LOC_Os07g40470, LOC_Os03g20880, LOC_Os11g33134, LOC_Os11g03320, LOC_Os03g14920, LOC_Os07g25700, LOC_Os10g34660, LOC_Os04g48480, LOC_Os09g28480, LOC_Os04g36730, LOC_Os07g37820, LOC_Os04g03220, LOC_Os09g26920, LOC_Os02g21770, LOC_Os04g07280, LOC_Os11g34730, LOC_Os09g24730,
LOC_Os02g04230, LOC_Os10g16510, LOC_Os04g17130, LOC_Os10g05710, LOC_Os06g01370, LOC_Os08g09100, LOC_Os01g12780, LOC_Os02g50520, LOC_Os05g33990, LOC_Os06g25510, LOC_Os06g17700, LOC_Os01g14270, LOC_Os01g09130, LOC_Os08g13530, LOC_Os02g57854, LOC_Os10g01450, LOC_Os01g22850, LOC_Os02g18300, LOC_Os12g24480, LOC_Os10g37400, LOC_Os11g11320, LOC_Os08g16610, LOC_Os01g15480, LOC_Os05g29730, LOC_Os03g56740,
LOC_Os01g01060, LOC_Os03g11080, LOC_Os11g19454, LOC_Os08g41410, LOC_Os04g52680, LOC_Os01g03464, LOC_Os05g03060, LOC_Os01g03989, LOC_Os09g32690, LOC_Os02g09150, LOC_Os12g16490, LOC_Os12g35080, LOC_Os09g28240, LOC_Os11g41970, LOC_Os11g07660, LOC_Os01g48780, LOC_Os03g26470, LOC_Os08g35650, LOC_Os07g35820, LOC_Os11g11720, LOC_Os08g24070, LOC_Os01g74500, WRKY51, LOC_Os05g07730, LOC_Os11g44390,
LOC_Os05g35560, LOC_Os04g39350, LOC_Os07g33100, LOC_Os06g13470, LOC_Os07g32470, LOC_Os03g18220, LOC_Os02g37856, LOC_Os10g21920, LOC_Os03g20320, LOC_Os08g25680, LOC_Os09g15060, LOC_Os11g38810, LOC_Os08g36994, LOC_Os03g33010, LOC_Os06g04820, LOC_Os06g44900, LOC_Os03g08570, LOC_Os11g43480, LOC_Os01g55880, LOC_Os03g38980, LOC_Os07g19570, LOC_Os06g07140, LOC_Os02g19220, LOC_Os01g20930, LOC_Os07g42970,
LOC_Os02g10330, LOC_Os11g34280, LOC_Os09g21100, LOC_Os01g10300, LOC_Os12g27560, LOC_Os12g34200, LOC_Os12g01922, LOC_Os05g36000, LOC_Os03g35510, LOC_Os05g33760, LOC_Os06g05070, LOC_Os04g48700, LOC_Os07g29440, LOC_Os05g27700, LOC_Os06g37440, LOC_Os02g31110, LOC_Os02g35730, LOC_Os03g14710, LOC_Os09g15320, LOC_Os08g23150, LOC_Os05g31940, LOC_Os02g12460, LOC_Os10g41360, LOC_Os07g03160, LOC_Os02g53100,
LOC_Os07g04800, LOC_Os01g43860, LOC_Os05g13510, LOC_Os09g14450, LOC_Os04g04870, LOC_Os05g26564, LOC_Os06g05920, LOC_Os10g40770, LOC_Os03g38670, LOC_Os07g35680, LOC_Os11g37680, LOC_Os09g06634, LOC_Os04g14820, LOC_Os03g03420, LOC_Os01g45850, LOC_Os05g23393, LOC_Os08g20379, LOC_Os02g42290, LOC_Os06g48210, LOC_Os04g05600, LOC_Os04g34220, LOC_Os07g46520, LOC_Os06g48750, LOC_Os06g10770, LOC_Os03g06980,
LOC_Os02g27160, LOC_Os06g23330, LOC_Os02g38650, LOC_Os06g07180, LOC_Os03g44050, LOC_Os09g15150, LOC_Os01g18730, LOC_Os12g37830, LOC_Os01g59060, LOC_Os04g48240, LOC_Os08g25060, LOC_Os04g49580, LOC_Os02g26330, LOC_Os05g51754, LOC_Os02g18490, LOC_Os07g02910, LOC_Os01g35100, LOC_Os03g26100, LOC_Os02g18720, LOC_Os05g08450, LOC_Os02g51520, LOC_Os05g08590, LOC_Os12g12540, LOC_Os04g11660, LOC_Os06g51420,
LOC_Os05g05220, LOC_Os12g23150, LOC_Os06g44650, LOC_Os09g19734, LOC_Os01g42210, LOC_Os12g41920, LOC_Os06g34564, LOC_Os04g21590, LOC_Os08g25390, LOC_Os03g10770, LOC_Os06g43160, LOC_Os01g09665, LOC_Os04g28270, LOC_Os09g37770, LOC_Os11g13420, LOC_Os03g62250, LOC_Os07g27980, LOC_Os01g53140, LOC_Os10g27470, LOC_Os06g40310, LOC_Os05g10625, LOC_Os09g02690, LOC_Os03g24030, LOC_Os05g34390, LOC_Os12g15790,
LOC_Os01g19150, LOC_Os03g27550, LOC_Os02g55310, LOC_Os01g54770, LOC_Os06g25470, LOC_Os08g02960, LOC_Os08g23550, LOC_Os08g15220, LOC_Os07g31420, LOC_Os05g34290, LOC_Os07g33390, LOC_Os12g29350, LOC_Os08g28980, LOC_Os10g36710, LOC_Os03g32780, LOC_Os10g08740, LOC_Os09g36619, LOC_Os07g34900, LOC_Os10g16930, LOC_Os09g07920, LOC_Os03g02430, LOC_Os06g02480, LOC_Os01g03900, LOC_Os02g42460, LOC_Os07g46800,
LOC_Os07g05680, LOC_Os08g09210, LOC_Os03g07800, LOC_Os08g43360, LOC_Os09g39220, LOC_Os02g13980, LOC_Os10g20640, LOC_Os01g06370, LOC_Os10g25800, LOC_Os03g20270, LOC_Os02g42470, LOC_Os04g38885, LOC_Os06g11720, LOC_Os04g31710, LOC_Os11g28360, LOC_Os06g17210, LOC_Os04g56050, LOC_Os06g04420, LOC_Os07g08190, LOC_Os05g37510, LOC_Os01g01369, LOC_Os05g27140, LOC_Os03g46650, LOC_Os03g56020, LOC_Os06g03850,
LOC_Os12g30550, LOC_Os01g14240, LOC_Os07g03849, LOC_Os10g28950, LOC_Os07g08710, LOC_Os01g09530, LOC_Os01g68260, LOC_Os12g05170, LOC_Os05g01760, LOC_Os07g25680, LOC_Os03g09830, LOC_Os02g30120, LOC_Os09g09650, LOC_Os08g25760, LOC_Os01g57310, LOC_Os03g38790, LOC_Os04g33240, LOC_Os01g56090, LOC_Os01g70120, LOC_Os03g19030, LOC_Os11g29350, LOC_Os02g12090, LOC_Os02g30890, LOC_Os01g06390, LOC_Os05g16060,
LOC_Os10g24640, LOC_Os05g27749, LOC_Os02g37510, LOC_Os09g25740, LOC_Os11g42989, LOC_Os06g45120, LOC_Os09g12360, LOC_Os05g14320, LOC_Os01g66020, LOC_Os02g45590, LOC_Os01g49290, LOC_Os03g46550, LOC_Os01g60130, LOC_Os02g13760, LOC_Os03g53260, LOC_Os06g05110, LOC_Os06g01960, LOC_Os01g51480, LOC_Os06g08041, LOC_Os06g42530, LOC_Os03g12540, LOC_Os03g06370, LOC_Os01g57900, LOC_Os02g17990, LOC_Os10g11320,
LOC_Os10g30951, LOC_Os08g27090, LOC_Os12g17010, LOC_Os07g29370, LOC_Os03g59630, LOC_Os05g03450, LOC_Os07g31440, LOC_Os08g41054, LOC_Os05g14990, LOC_Os08g07480, LOC_Os07g45720, LOC_Os02g57980, LOC_Os05g14660, LOC_Os02g10220, LOC_Os01g54640, LOC_Os07g25410, LOC_Os09g09040, LOC_Os12g24070, LOC_Os06g35450, LOC_Os01g72220, LOC_Os02g15760, LOC_Os03g33400, LOC_Os01g05500, LOC_Os08g14600, LOC_Os02g43350,
LOC_Os09g17440, LOC_Os09g25480, LOC_Os06g04780, LOC_Os07g32870, LOC_Os01g58350, LOC_Os01g21390, LOC_Os06g50460, LOC_Os12g36030, LOC_Os07g47310, LOC_Os09g36735, LOC_Os07g46730, LOC_Os02g12410, LOC_Os09g02450, LOC_Os05g11710, LOC_Os12g40260, LOC_Os02g17700, LOC_Os08g08060, LOC_Os10g32020, LOC_Os06g37090, LOC_Os11g37400, LOC_Os05g32180, LOC_Os04g40400, LOC_Os04g02890, LOC_Os03g57540, LOC_Os07g47380,
LOC_Os09g20830, LOC_Os03g37360, LOC_Os10g40190, LOC_Os03g25130, LOC_Os06g45250, LOC_Os05g25360, LOC_Os09g39540, LOC_Os10g30460, LOC_Os06g06270, LOC_Os02g36940, LOC_Os01g14620, LOC_Os01g44110, LOC_Os12g23260, LOC_Os10g32550, LOC_Os10g02276, LOC_Os08g05480, LOC_Os01g09560, LOC_Os08g12590, LOC_Os03g43570, LOC_Os01g57480, LOC_Os06g25590, LOC_Os02g16740, LOC_Os06g01160, LOC_Os12g17310, LOC_Os01g54424,
LOC_Os06g28910, LOC_Os09g26820, LOC_Os10g24180, LOC_Os01g36930, LOC_Os08g40140, LOC_Os10g34200, LOC_Os01g48720, LOC_Os01g42120, LOC_Os08g44520, LOC_Os10g37490, LOC_Os04g06280, LOC_Os01g12800, LOC_Os11g14250, LOC_Os08g36040, LOC_Os07g36200, LOC_Os10g11600, LOC_Os02g20990, LOC_Os05g27960, LOC_Os12g28790, LOC_Os10g02120, LOC_Os05g03320, LOC_Os05g14710, LOC_Os07g30310, LOC_Os10g29020, LOC_Os08g09270,
LOC_Os01g65840, LOC_Os11g16300, LOC_Os06g09940, LOC_Os01g16090, LOC_Os04g29930, LOC_Os01g17450, LOC_Os08g27250, LOC_Os01g45620, LOC_Os01g46210, LOC_Os11g41990, LOC_Os02g17840, LOC_Os01g10470, LOC_Os03g47930, LOC_Os09g28540, LOC_Os10g34960, LOC_Os03g55840, LOC_Os06g48430, LOC_Os10g13650, LOC_Os02g31040, LOC_Os01g06570, LOC_Os09g20370, LOC_Os10g18560, LOC_Os05g11220, LOC_Os05g46040, LOC_Os07g39830,
LOC_Os05g09650, LOC_Os09g18520, LOC_Os12g09280, LOC_Os05g27760, LOC_Os05g11350, LOC_Os06g23040, LOC_Os06g45360, LOC_Os02g34700, LOC_Os10g22900, LOC_Os04g07380, LOC_Os01g46890, LOC_Os05g06140, LOC_Os09g16170, LOC_Os07g33460, LOC_Os06g38360, LOC_Os05g19280, LOC_Os02g13180, LOC_Os06g46960, LOC_Os12g42840, LOC_Os10g01060, LOC_Os07g45510, LOC_Os09g29750, LOC_Os04g54330, LOC_Os04g47030, LOC_Os02g54340,
LOC_Os05g07750, LOC_Os06g46120, LOC_Os09g35690, LOC_Os08g32410, LOC_Os06g24560, LOC_Os07g03760, LOC_Os08g27070, LOC_Os01g66710, LOC_Os09g12210, LOC_Os04g53994, LOC_Os05g29680, LOC_Os02g54254, LOC_Os06g43110, LOC_Os12g12360, LOC_Os09g01630, LOC_Os06g45460, LOC_Os07g04380, LOC_Os01g62230, LOC_Os08g34310, LOC_Os04g05120, LOC_Os08g04620, LOC_Os09g26780, LOC_Os10g02700, LOC_Os12g31320, LOC_Os04g35130
